Organism: Drosophila melanogaster

Inferred computationally, by protein orthology, from the curated human pathway; names of forms and residue numbers follow that pathway's proteins.

Steps, following the curated links (steps without a link are placed after those that make their inputs):

1. MMP2,9 cleave EPHB
Equation: EPHBs:EFNBs [plasma membrane] -> EPHB4 (?-987) (Eph) [plasma membrane] + Ephrin(28-346) [plasma membrane] + EPHB4 (16-?) (Eph) [extracellular region]
Enzyme or catalyst: MMP2, MMP9 [extracellular region], serine-type endopeptidase activity (active unit: MMP2, MMP9) (EC 3.4.21.-)
Where:
  EPHBs:EFNBs = complex of Ephrin(28-346), EPHB4
  MMP2, MMP9 = any of Homologues of MMP9(107-707), Homologues of MMP2(110-660)
  Homologues of MMP9(107-707) = any of MMP9(107-707) (Mmp2), MMP9(107-707) (Mmp1)
  Homologues of MMP2(110-660) = any of MMP2(110-660) (Mmp2), MMP2(110-660) (Mmp1)
PMID: 17428795, 18713744
Followed by: step 2

2. gamma-secretase cleaves EPHB2
Equation: EPHB4 (?-987) (Eph) [plasma membrane] -> EPHB4 (?-987) (Eph) [cytosol] + Eph [plasma membrane]
Enzyme or catalyst: gamma-secretase complex [plasma membrane], endopeptidase activity
Where:
  gamma-secretase complex = complex of aph-1, PSEN, pen-2, Nct
  PSEN = any of PSEN2, PSEN1
  PSEN2 = complex of Psn(1-297), Psn(298-448)
  PSEN1 = complex of Psn(1-298), Psn(299-467)
PMID: 17428795, 16511561, 18713744

3. SFKs phosphorylate VAV2,3
Equation: EFNAs/EFNBs:p-EPHAs/p-EPHBs:SFKs:VAV2,VAV3 [plasma membrane] + ATP [cytosol] -> EFNAs/EFNBs:p-EPHAs/p-EPHBs:SFKs:p-VAV2,VAV3 [plasma membrane] + ADP [cytosol]
Enzyme or catalyst: EFNAs/EFNBs:p-EPHAs/p-EPHBs:SFKs:VAV2,VAV3 [plasma membrane], protein tyrosine kinase activity (EC 2.7.10.2)
Where:
  EFNAs/EFNBs:p-EPHAs/p-EPHBs:SFKs:VAV2,VAV3 = complex of p-EPH:ephrin oligomers:SRC,FYN,YES1,LYN, Vav(1-878)
  p-EPH:ephrin oligomers:SRC,FYN,YES1,LYN = complex of Ghost homologue of SRC,FYN,YES,LYN, p-EPH:ephrin oligomers
  p-EPH:ephrin oligomers = any of p-EPHA:EFNA oligomers, p-EPHB:EFNB oligomers
  EFNAs/EFNBs:p-EPHAs/p-EPHBs:SFKs:p-VAV2,VAV3 = complex of p-EPH:ephrin oligomers:SRC,FYN,YES1,LYN, phospho-Vav(1-878) {O4'-phospho-L-tyrosine at 172}
PMID: 11448999, 15848800
Followed by: step 4

4. VAV exchanges GTP for GDP on RAC1, activating it
Equation: GTP [cytosol] + Rac1:GDP [cytosol] -> RAC1:GTP [plasma membrane] + GDP [cytosol]
Enzyme or catalyst: EFNAs/EFNBs:p-EPHAs/p-EPHBs:SFKs:p-VAV2,VAV3 [plasma membrane], guanyl-nucleotide exchange factor activity
Where:
  Rac1:GDP = complex of Rac1, GDP
  RAC1:GTP = complex of GTP, RAC1
PMID: 12973357, 12122063

5. TIAM1 exchanges GTP for GDP on RAC1, activating it
Equation: GTP [cytosol] + Rac1:GDP [cytosol] -> RAC1:GTP [plasma membrane] + GDP [cytosol]
Enzyme or catalyst: EFNAs:p-EPHAs:SFKs:TIAM1 [plasma membrane], guanyl-nucleotide exchange factor activity
Where:
  EFNAs:p-EPHAs:SFKs:TIAM1 = complex of sif(2-1591), EFNAs:p-EPHAs:SFKs
  EFNAs:p-EPHAs:SFKs = complex of p-EPHA:EFNA oligomers, Ghost homologue of SRC,FYN,YES,LYN
PMID: 16599904, 14988728, 20496116

6. Clathrin internalises EPH:EFN complexes
Equation: f-actin [plasma membrane] + EPHBs:EFNBs [plasma membrane] + DNM1 (shi) [plasma membrane] + Clathrin [plasma membrane] + AP-2 Complex [cytosol] -> EPHB:EFNB:F-actin:AP-2:Clathrrin:Dynamin [plasma membrane]
Where:
  Clathrin = complex of Clathrin heavy chain, Clathrin light chains
  Clathrin heavy chain = any of Chc(1-1640)
  Clathrin light chains = any of Clc
  AP-2 Complex = complex of AP-1-2beta(1-937), AP-2alpha(1-939), AP2M1 (AP-2mu), AP-2sigma
  EPHB:EFNB:F-actin:AP-2:Clathrrin:Dynamin = complex of f-actin, EPHBs:EFNBs, DNM1 (shi), Clathrin, AP-2 Complex
PMID: 15351694

Genes (18): AP-1-2beta, AP-2alpha, AP-2mu, AP-2sigma, Chc, Clc, Eph, Ephrin, Mmp1, Mmp2, Nct, Psn, Rac1, Vav, aph-1, pen-2, shi, sif

Name of the pathway: EPH-ephrin mediated repulsion of cells
Reactome R-DME-3928665

Parent pathway: EPH-Ephrin signaling

PMID: 12973357, 17420126, 16239146, 10958785, 18713744